Galactose metabolism in Paenibacillus catalpae

Class: Carbohydrate metabolism. Proteins placed by automatic annotation (unreviewed entries).

Member: galactokinase (EC 2.7.1.6). Genes: galK (SAMN05216378_5846, A0A1I2HMI4)
  alpha-D-galactose + ATP = alpha-D-galactose 1-phosphate + ADP + H(+) [RHEA:13553]
Member: UDP-glucose--hexose-1-phosphate uridylyltransferase (EC 2.7.7.12). Genes: galT (SAMN05216378_5844, A0A1I2HJH4)
  alpha-D-galactose 1-phosphate + UDP-alpha-D-glucose = alpha-D-glucose 1-phosphate + UDP-alpha-D-galactose [RHEA:13989]
Member: UDP-glucose 4-epimerase (EC 5.1.3.2). Genes: SAMN05216378_5845 (A0A1I2HJY3)
  UDP-alpha-D-glucose = UDP-alpha-D-galactose [RHEA:22168]
